Thiamine diphosphate biosynthesis in Candidatus Syntrophocurvum alkaliphilum

Class: Cofactor biosynthesis. Proteins placed by automatic annotation (unreviewed entries).

Sub-pathway: 4-methyl-5-(2-phosphoethyl)-thiazole from 5-(2-hydroxyethyl)-4-methylthiazole
Step 1 of 1: hydroxyethylthiazole kinase (EC 2.7.1.50). Genes: thiM (SYNTR_0088, A0A6I6DDQ9)
  5-(2-hydroxyethyl)-4-methylthiazole + ATP = 4-methyl-5-(2-phosphooxyethyl)-thiazole + ADP + H(+) [RHEA:24212]

Sub-pathway: thiamine phosphate from 4-amino-2-methyl-5-diphosphomethylpyrimidine and 4-methyl-5-(2-phosphoethyl)-thiazole
Step 1 of 1: thiamine phosphate synthase (EC 2.5.1.3). Genes: thiE (SYNTR_0089, A0A6I6DCS2), thiE (SYNTR_2084, A0A6I6DP77)
  4-methyl-5-(2-phosphooxyethyl)-thiazole + 4-amino-2-methyl-5-(diphosphooxymethyl)pyrimidine + H(+) = thiamine phosphate + diphosphate [RHEA:22328]
  2-(2-carboxy-4-methylthiazol-5-yl)ethyl phosphate + 4-amino-2-methyl-5-(diphosphooxymethyl)pyrimidine + 2 H(+) = thiamine phosphate + CO2 + diphosphate [RHEA:47848]
  2-[(2R,5Z)-2-carboxy-4-methylthiazol-5(2H)-ylidene]ethyl phosphate + 4-amino-2-methyl-5-(diphosphooxymethyl)pyrimidine + 2 H(+) = thiamine phosphate + CO2 + diphosphate [RHEA:47844]

Not placed at a step:
Member: phosphomethylpyrimidine synthase (EC 4.1.99.17). Genes: thiC (SYNTR_2083, A0A6I6DLH7)
  5-amino-1-(5-phospho-beta-D-ribosyl)imidazole + S-adenosyl-L-methionine = 4-amino-2-methyl-5-(phosphooxymethyl)pyrimidine + CO + 5'-deoxyadenosine + formate + L-methionine + 3 H(+) [RHEA:24840]
Member: thiazole synthase (EC 2.8.1.10). Genes: thiG (SYNTR_2081, A0A6I6DDM5)
  [ThiS sulfur-carrier protein]-C-terminal-Gly-aminoethanethioate + 2-iminoacetate + 1-deoxy-D-xylulose 5-phosphate = [ThiS sulfur-carrier protein]-C-terminal Gly-Gly + 2-[(2R,5Z)-2-carboxy-4-methylthiazol-5(2H)-ylidene]ethyl phosphate + 2 H2O + H(+) [RHEA:26297]
